Bipolaris_sorokiniana_carvefungi (JorgeAEP/JorgeEspejel_MasterThesis): Pentose phosphate pathway
Organism: Bipolaris sorokiniana
14 reactions and 17 genes.
The model file names no subsystems; reactions are grouped by the subsystem or pathway that their identifiers have in BiGG, VMH, KEGG or MetaCyc, so a group may be only a fragment of its pathway.

1. D-glucose-6-phosphate:NADP+ 1-oxoreductase (1.1.1.49|1.1.1.363)
   alpha-D-glucose 6-phosphate(2-) + NADP(3-) → 6-O-phosphonato-D-glucono-1,5-lactone(2-) + H+ + NADPH(4-)  (cytosol)
   Genes: XP_007696630.1

2. 6-Phospho-D-glucono-1.5-lactone lactonohydrolase (3.1.1.31)
   6-O-phosphonato-D-glucono-1,5-lactone(2-) + H2O → 6-phosphonatooxy-D-gluconate + H+  (cytosol)
   Genes: XP_007698805.1

3. 6-phospho-D-gluconate:NADP+ 2-oxidoreductase (decarboxylating) (1.1.1.44|1.1.1.351)
   6-phosphonatooxy-D-gluconate + NADP(3-) → CO2 + NADPH(4-) + D-ribulose 5-phosphate  (cytosol)
   Genes: XP_007694795.1 or XP_007697525.1

4. D-Ribulose-5-phosphate 3-epimerase (5.1.3.1)
   D-ribulose 5-phosphate ⇌ D-xylulose 5-phosphate  (cytosol)
   Genes: XP_007701067.1

5. sedoheptulose-7-phosphate:D-glyceraldehyde-3-phosphate glycolaldehyde transferase (2.2.1.1)
   aldehydo-D-ribose 5-phosphate(2-) + D-xylulose 5-phosphate ⇌ D-glyceraldehyde 3-phosphate(2-) + sedoheptulose 7-phosphate(2-)  (cytosol)
   Genes: XP_007699167.1

6. sedoheptulose-7-phosphate:D-glyceraldehyde-3-phosphate glyceronetransferase (2.2.1.2)
   D-glyceraldehyde 3-phosphate(2-) + sedoheptulose 7-phosphate(2-) ⇌ D-erythrose 4-phosphate(2-) + beta-D-fructofuranose 6-phosphate(2-)  (cytosol)
   Genes: XP_007700429.1 or XP_007698887.1

7. 2-deoxy-D-ribose-5-phosphate acetaldehyde-lyase (D-glyceraldehyde-3-phosphate-forming) (4.1.2.4)
   acetaldehyde + D-glyceraldehyde 3-phosphate(2-) ⇌ 2-deoxy-D-ribose 5-phosphate  (cytosol)
   Genes: XP_007698768.1

8. D-xylulose 5-phosphate D-glyceraldehyde-3-phosphate-lyase (adding phosphate acetyl-phosphate-forming) (4.1.2.9)
   phosphate + D-xylulose 5-phosphate → acetyl phosphate(2-) + D-glyceraldehyde 3-phosphate(2-) + H2O  (cytosol)
   Genes: XP_007698884.1 or XP_007698008.1

9. D-ribose-5-phosphate aldose-ketose-isomerase (5.3.1.6)
   D-ribulose 5-phosphate ⇌ aldehydo-D-ribose 5-phosphate(2-)  (cytosol)
   Genes: XP_007694720.1

10. ATP:D-ribose-5-phosphate diphosphotransferase (2.7.6.1)
   ATP(4-) + aldehydo-D-ribose 5-phosphate(2-) → AMP(2-) + H+ + 5-O-phosphonato-alpha-D-ribofuranosyl diphosphate(5-)  (cytosol)
   Genes: XP_007701600.1

11. D-Ribose 1.5-phosphomutase (5.4.2.2|5.4.2.7)
   alpha-D-ribose 1-phosphate(2-) ⇌ aldehydo-D-ribose 5-phosphate(2-)  (cytosol)
   Genes: XP_007697565.1

12. ATP:D-ribose 5-phosphotransferase (2.7.1.15)
   ATP(4-) + D-ribose → ADP(3-) + H+ + aldehydo-D-ribose 5-phosphate(2-)  (cytosol)
   Genes: XP_007696861.1

13. ATP:(R)-glycerate 2-phosphotransferase (2.7.1.165)
   ATP(4-) + D-glycerate → 2-phosphonato-D-glycerate(3-) + ADP(3-) + H+  (cytosol)
   Genes: XP_007705105.1

14. ATP:D-Gluconate 6-phosphotransferase (2.7.1.12)
   D-gluconate + ATP(4-) → 6-phosphonatooxy-D-gluconate + ADP(3-) + H+  (cytosol)
   Genes: XP_007705889.1

Genes: XP_007694795.1, XP_007697525.1, XP_007696630.1, XP_007699167.1, XP_007700429.1, XP_007698887.1, XP_007696861.1, XP_007705105.1, XP_007701600.1, XP_007698805.1, XP_007698768.1, XP_007698884.1, XP_007698008.1, XP_007701067.1, XP_007694720.1, XP_007697565.1, XP_007705889.1